Purine catabolism in Dyadobacter fermentans DSM 18053
Subsystem of AGORA2 Dyadobacter fermentans DSM 18053, a genome-scale metabolic model of Dyadobacter fermentans DSM 18053, version 2.01. It holds 6 reactions and 11 genes.

reaction | equation | compartment | EC | gene rule | PMID
5aizc decarboxylase | 5-amino-1-(5-phospho-D-ribosyl)imidazole-4-carboxylate + H+ -> 5-amino-1-(5-phospho-D-ribosyl)imidazole + CO2 | cytosol | 4.1.1.21 | (unknown gene and g.1690.peg.5172) or g.1690.peg.5172 | -
adenosine hydrolase | Adenosine + H2O -> Adenine + D-ribose | cytosol | 3.2.2.8 | (g.1690.peg.1205 or g.1690.peg.3044) or (g.1690.peg.4930 or g.1690.peg.4426) | -
5-Nucleotidase (IMP) | H2O + IMP -> Inosine + phosphate | cytosol | 3.1.3.5, 3.1.3.99 | g.1690.peg.2811 or g.1690.peg.2084 | -
Ureidoglycine aminohydrolase | H2O + Ureidoglycine <-> Ammonium + (-)-Ureidoglycolate | cytosol | 3.5.3.26 | g.1690.peg.1453 | -
Xanthine phosphoribosyltransferase, reversible | Diphosphate + Xanthosine 5-phosphate <-> 5-Phospho-alpha-D-ribose 1-diphosphate + Xanthine | cytosol | 2.4.2.22, 2.4.2.8 | g.1690.peg.3096 | -
Xanthine:NAD+ Oxidoreductase | H2O + NAD+ + Xanthine -> H+ + NADH + Urate | cytosol | 1.17.1.4 | g.1690.peg.324 or g.1690.peg.851 | -

Genes: g.1690.peg.5172, g.1690.peg.1205, g.1690.peg.3044, g.1690.peg.4930, g.1690.peg.4426, g.1690.peg.2811, g.1690.peg.2084, g.1690.peg.1453, g.1690.peg.3096, g.1690.peg.324, g.1690.peg.851